Organism: Gimesia aquarii. Proteins placed by automatic annotation (unreviewed entries).

Sub-pathway: glycerone phosphate from L-rhamnose
Step 1 of 3: L-rhamnose isomerase (EC 5.3.1.14). Genes: rhaA (V202x_35920, A0A517WY62)
  L-rhamnopyranose = L-rhamnulose [RHEA:23160]

Pathway: L-rhamnose degradation (carbohydrate degradation) in Gimesia aquarii.
